TRNA-queuosine biosynthesis in Corynebacterium lipophiloflavum DSM 44291

Class: tRNA modification. Proteins placed by automatic annotation (unreviewed entries).

Member: tRNA-guanosine(34) preQ1 transglycosylase (EC 2.4.2.29). Genes: tgt (HMPREF0298_1954, C0XU34)
  7-aminomethyl-7-carbaguanine + guanosine(34) in tRNA = 7-aminomethyl-7-carbaguanosine(34) in tRNA + guanine [RHEA:24104]
